Peptidoglycan recycling in Pseudomonas panipatensis

Class: Cell wall biogenesis. Proteins placed by automatic annotation (unreviewed entries).

Member: anhydro-N-acetylmuramic acid kinase (EC 2.7.1.170). Genes: anmK (SAMN05216272_107374, A0A1G8JGL1)
  1,6-anhydro-N-acetyl-beta-muramate + ATP + H2O = N-acetyl-D-muramate 6-phosphate + ADP + H(+) [RHEA:24952]
Member: UDP-N-acetylmuramate L-alanyl-gamma-D-glutamyl-meso-2,6-diaminoheptanedioate ligase (EC 6.3.2.45). Genes: mpl (SAMN05216272_102487, A0A1G8EDH3)
  UDP-N-acetyl-alpha-D-muramate + L-alanyl-gamma-D-glutamyl-meso-2,6-diaminopimelate + ATP = UDP-N-acetyl-alpha-D-muramoyl-L-alanyl-gamma-D-glutamyl-meso-2,6-diaminopimelate + ADP + phosphate + H(+) [RHEA:29563]
Other members. Genes: nagZ (SAMN05216272_101563, A0A1G8CGI0)
